Riboflavin biosynthesis in Sulfidibacter corallicola

Class: Cofactor biosynthesis. Proteins placed by automatic annotation (unreviewed entries).

Sub-pathway: 2-hydroxy-3-oxobutyl phosphate from D-ribulose 5-phosphate
Step 1 of 1: 3,4-dihydroxy-2-butanone-4-phosphate synthase (EC 4.1.99.12); GTP cyclohydrolase II (EC 3.5.4.25). Genes: ribB (J3U87_09100, A0A8A4TU24)
  D-ribulose 5-phosphate = (2S)-2-hydroxy-3-oxobutyl phosphate + formate + H(+) [RHEA:18457]
  GTP + 4 H2O = 2,5-diamino-6-hydroxy-4-(5-phosphoribosylamino)-pyrimidine + formate + 2 phosphate + 3 H(+) [RHEA:23704]

Sub-pathway: 5-amino-6-(D-ribitylamino)uracil from GTP
Step 2 of 4: diaminohydroxyphosphoribosylaminopyrimidine deaminase (EC 3.5.4.26); 5-amino-6-(5-phosphoribosylamino)uracil reductase (EC 1.1.1.193). Genes: ribD (J3U87_21460, A0A8A4TG50), ribD (J3U87_27155, A0A8A4TK80)
  2,5-diamino-6-hydroxy-4-(5-phosphoribosylamino)-pyrimidine + H2O + H(+) = 5-amino-6-(5-phospho-D-ribosylamino)uracil + NH4(+) [RHEA:21868]
  5-amino-6-(5-phospho-D-ribitylamino)uracil + NADP(+) = 5-amino-6-(5-phospho-D-ribosylamino)uracil + NADPH + H(+) [RHEA:17845]

Sub-pathway: riboflavin from 2-hydroxy-3-oxobutyl phosphate and 5-amino-6-(D-ribitylamino)uracil
Step 1 of 2: 6,7-dimethyl-8-ribityllumazine synthase (EC 2.5.1.78). Genes: ribH (J3U87_09095, A0A8A4TTA7)
  (2S)-2-hydroxy-3-oxobutyl phosphate + 5-amino-6-(D-ribitylamino)uracil = 6,7-dimethyl-8-(1-D-ribityl)lumazine + phosphate + 2 H2O + H(+) [RHEA:26152]

Not placed at a step:
Other members. Genes: J3U87_03395 (A0A8A4TR81)
